Organism: Streptomyces aurantiacus JA 4570. Proteins placed by automatic annotation (unreviewed entries).

Sub-pathway: D-fructose 6-phosphate from N-acetylneuraminate
Step 5 of 5: glucosamine-6-phosphate deaminase (EC 3.5.99.6). Genes: nagB (STRAU_5930, S3ZBA0)
  alpha-D-glucosamine 6-phosphate + H2O = beta-D-fructose 6-phosphate + NH4(+) [RHEA:12172]

Pathway: N-acetylneuraminate degradation (amino-sugar metabolism) in Streptomyces aurantiacus JA 4570.
